Organism: Cucumis sativus
Source: MapMan bin assignment (MapMan store resource 536)

Genes assigned to this bin (1):
- csav3_1g042790

MapMan bin: Protein translocation > endoplasmic reticulum > co-translational insertion system > accessory component Sec62
Identifier: 23.3.1.4
Parent bin: Protein translocation > endoplasmic reticulum > co-translational insertion system
